Target: Ccdc59
Organism: Mus musculus (translated from human by orthology)
Evidence: text mining, prediction, high-throughput screens or automatic expansion of pathway diagrams; not curated as such by hand
Identifier: Q8R2N0
Protein name: Thyroid transcription factor 1-associated protein 26

Text-mined or predicted regulation:
1. Transcription factors without a cited paper, each regulates transcription of Ccdc59: Cebpa, Foxa1, Gata3 [PAZAR, DoRothEA confidence D]; Ctcf [ENCODE-proximal, PAZAR, DoRothEA confidence D]; Mef2a, Mef2c, Nr2c2, Srf, Yy1 [ENCODE-proximal]; Snapc4 [ReMap, DoRothEA confidence D]